Purine nucleoside salvage in Flammeovirga pacifica

Class: Purine metabolism. Proteins placed by automatic annotation (unreviewed entries).

Other members. Genes: NH26_08905 (A0A1S1Z041)
